Clusters of the STRING functional association network
Organism: Drosophila melanogaster

Mixed, incl. Sperm-tail PG-rich repeat: CG9016, CG31820, CG31226, CG31468, CG31788
Mixed, incl. DNA/RNA non-specific endonuclease, and Chitinase activity: Cht12, CG32240, CG32061, CG31949, Tengl1, CG18810, CG31206
Mostly uncharacterized, incl. Protein of unknown function DUF4736, and CHCH: CG30192, CG32161, CG4477, CG31816, CG31697, CG31459, CG31007, CG30056, CG30369, CG31806, CG31407
Mixed, incl. Protein of unknown function DUF4736, and CHCH: CG32161, CG31697, CG31007, CG30056, CG31407
Mixed, incl. Protein of unknown function DUF4768, and Cysteine-rich domain currently specific to Drosophila.: CG31538, CG33293, CG31910, CG30065, CG30355, boly, CG30270
Mostly uncharacterized, incl. Domain of unknown function DUF4776, and BED zinc finger: CG30177, CG32651, CG9101, CG13039, CG14011, CG15258, CG13244, CG31482, CG31327, CG31533, CG7856, CG15708, CG9130, CG34160, CG34222, CG34241, CG34298, CG34425, CG42529, CG42559, CG42560, CG42585, CG42758, CG42659, CG15256, CG43397, CG43439, CG43638, CG43731, CG43816, Tsp66A, CG7295, CG3748, CG31952, CG8065
Mostly uncharacterized, incl. Domain of unknown function DUF4776, and BED zinc finger: CG30177, CG9101, CG13039, CG14011, CG15258, CG13244, CG31482, CG31327, CG31533, CG7856, CG15708, CG9130, CG34241, CG34298, CG34425, CG42529, CG42559, CG42560, CG42585, CG42659, CG15256, CG43397, CG43439, CG43638, CG43731, CG43816, Tsp66A, CG7295, CG3748, CG8065
Mostly uncharacterized, incl. Domain of unknown function DUF4776, and BED zinc finger: CG30177, CG9101, CG13039, CG14011, CG15258, CG13244, CG31482, CG31327, CG31533, CG7856, CG15708, CG9130, CG34425, CG42529, CG42585, CG42659, CG15256, CG43397, CG43439, CG43638, CG43731, CG43816, CG7295, CG3748, CG8065
Mixed, incl. Domain of unknown function DUF4776, and Protein of unknown function (DUF4497): CG30177, CG14011, CG31327, CG31533, CG9130, CG34425, CG42529, CG42659, CG43397, CG43439, CG43638, CG43731, CG43816
Mixed, incl. Domain of unknown function DUF4776, and Protein of unknown function (DUF4497): CG30177, CG14011, CG31327, CG31533, CG9130, CG42529
Uncharacterized: CG42659, CG43397, CG43439, CG43638, CG43731
Mixed, incl. BED zinc finger, and LEM domain: CG9101, CG13039, CG15258, CG13244, CG31482, CG7856, CG15708, CG42585, CG15256, CG3748
Ribosomal large subunit biogenesis, and ATP-dependent RNA helicase DEAD-box, conserved site: CG14805, Nmd3, CG3224, CG1575, CG1785, eIF6, CG4806, CG3594, CG32344, CG11583, CG8939, CG8611, CG5589, CG7839, CG32409, vito, Hlc, peng, Nle, CG11109, CG4364, CG6724, CG6712, Nnp-1, CG12288, CG9253, CG9246, CG1234, CG9630, RpL24-like, CG3817, Ns1, Non3, Surf6, ppan, CG6937, CG7006, CG1542, CG9143, Ns2, CG8545, nclb, RpLP0-like, Dbp45A, Mys45A, CG11123, CG5033, Non1, l(2)k09848, Ip259, CG6769, l(2)09851, Ns3, CG2691, CG13096, CG10576, Rs1, Rbm13, pit
Mixed, incl. BED zinc finger, and LEM domain: CG13039, CG15258, CG7856, CG15708, CG3748
Ribosomal large subunit biogenesis, and RNA helicase, DEAD-box type, Q motif: CG14805, Nmd3, CG3224, CG1575, CG1785, eIF6, CG4806, CG32344, CG11583, CG8939, CG7839, CG32409, vito, Hlc, peng, Nle, CG11109, CG4364, CG6724, CG6712, Nnp-1, CG12288, CG9246, CG1234, CG9630, RpL24-like, CG3817, Ns1, Non3, Surf6, ppan, CG6937, CG7006, CG1542, CG9143, Ns2, CG8545, nclb, RpLP0-like, Mys45A, CG5033, Non1, l(2)k09848, Ip259, CG6769, l(2)09851, Ns3, CG2691, CG13096, CG10576, Rs1, Rbm13, pit
Ribosomal large subunit biogenesis, and CBF/Mak21 family: CG1785, CG4806, CG32344, CG11583, CG8939, CG7839, CG32409, Hlc, peng, CG11109, CG4364, CG6724, CG6712, Nnp-1, CG12288, CG9246, CG1234, RpL24-like, CG3817, Ns1, Non3, Surf6, ppan, CG6937, CG7006, CG1542, CG9143, Ns2, CG8545, RpLP0-like, CG5033, Non1, l(2)k09848, Ip259, CG2691, CG13096, Rs1, Rbm13, pit
Mostly uncharacterized, incl. GIR2-like, and Protein FAM210A/B-like: CG13723, CG12521, CG15403, CG13385, CG9483, CG12784, CG16741, CG15605, CG14071, CG15125, CG11634
Mixed, incl. GIR2-like, and Protein of unknown function DUF1487: CG12521, CG13385, CG15605, CG14071, CG15125, CG11634
Ribosomal large subunit biogenesis, and CBF/Mak21 family: CG1785, CG32344, CG11583, CG8939, CG7839, CG32409, peng, CG11109, CG4364, CG6724, CG6712, Nnp-1, CG9246, CG1234, RpL24-like, CG3817, Ns1, Non3, Surf6, ppan, CG6937, CG7006, CG1542, Ns2, CG8545, RpLP0-like, CG5033, Non1, Ip259, CG2691, CG13096, Rbm13, pit
Mixed, incl. Protein FAM210A/B-like: CG13723, CG15403, CG9483, CG12784, CG16741
Ribosomal large subunit biogenesis: CG1785, CG11583, CG8939, CG32409, CG11109, CG4364, CG6724, CG6712, Nnp-1, CG1234, RpL24-like, Ns1, Non3, CG6937, CG7006, CG1542, Ns2, RpLP0-like, CG5033, Non1, Ip259, CG13096, Rbm13, pit
Mixed, incl. TAR DNA-binding protein 43, N-terminal, and Positive regulation of protein maturation: CG1722, ccb, CG1724, CG11404, cocoon
Mixed, incl. Tubulin-glutamic acid ligase activity, and Roadblock/LC7 domain: CG16894, CG16898, CG10822, CG13872, TTLL6A
Preribosome, large subunit precursor, and Maturation of LSU-rRNA from tricistronic rRNA transcript (SSU-rRNA, 5.8S rRNA, LSU-rRNA): CG11583, CG4364, CG6724, CG6712, Nnp-1, RpL24-like, Ns1, CG6937, CG7006, CG1542, Ns2, RpLP0-like, CG5033, Non1, Ip259, CG13096, Rbm13, pit
Mixed, incl. Domain of unknown function DUF4734, and Motile cilium: CG13455, CG33278, CG4891, CG15498, CG31093, CG12857
Mixed, incl. PeBoW complex, and GTP-binding protein, orthogonal bundle domain superfamily: CG4364, CG6724, RpL24-like, Ns1, CG6937, Ns2, RpLP0-like, CG5033, Non1, Ip259, CG13096, pit
Mostly uncharacterized, incl. Vma22/CCDC115, and E3 ubiquitin-protein ligase RFWD3: CG33309, CG15279, CG1138, Pits, CG9592, CG18063, CG12448, CG4480, CG43106, CG15278, CG13481, CG30222, CG42682
Mixed, incl. GTP-binding protein, orthogonal bundle domain superfamily, and Metallochaperone-like domain: RpL24-like, Ns1, Ns2, RpLP0-like, Non1, Ip259
Mixed, incl. Vma22/CCDC115, and E3 ubiquitin-protein ligase RFWD3: CG1138, Pits, CG9592, CG18063, CG12448, CG43106, CG13481, CG30222
Mixed, incl. Amino acid:cation symporter activity: CG33309, CG15279, CG4480, CG15278, CG42682
Mostly uncharacterized, incl. TRIC channel, and Protein of unknown function (DUF1431): CG14106, CG32117, CG6138, CG31835, CG31347, CG30110, CG30325, CG30485, CG30356, CG33489, swif, CG33061, CG9863
Mixed, incl. Enkurin domain, and Protein insertion into membrane from inner side: CG14106, CG6138, CG31347, CG30356, CG9863
Mixed, incl. N-acetylglucosamine 6-O-sulfotransferase activity, and Coronin: CG10761, CG32462, CG9550, CG31637, CG14537, CG31415, pod1
Mixed, incl. Cell hair, and Necrotic cell death: CG14130, CG32081, CG16717, CG14835, Mob2, fry, CG12923, trc
PeBoW complex, and Ribosomal protein L1p/L10e family: CG4364, CG6724, CG6937, CG5033, CG13096, pit
Mixed, incl. Cilia- and flagella-associated protein 61, and Tetratricopeptide repeat: CG10752, CG1428, CG32106, CG31752, CG6614, CG30275
Mixed, incl. Acylphosphatase, conserved site: CG31921, CG32450, CG31525, CG34161, CG34188
Mixed, incl. 2-phosphoglycolate phosphatase, eukaryotic, and Regulation of release of cytochrome c from mitochondria: CG32487, CG9970, CG9300, CG3513, CG43707, CG9231
Mixed, incl. Ciliary transition zone, and Positive regulation of microtubule polymerization: CG6652, saturn, ast, Fam92, CG1288, zen2, Jupiter, DZIP1, alpha-Est3, alpha-Est2, CG14609, Cby
Alpha/beta hydrolase fold, and Homeobox domain, metazoa: CG1288, zen2, alpha-Est3, alpha-Est2, CG14609
